AALP_AA5G124800 targets
Arabis alpina, PlantRegMap

Method: promoter motif matches that lie in conserved elements or pass the FunTFBS conservation filter

Targets with a functional binding site (FunTFBS) (231):
AALP_AA1G204700, AALP_AA8G476100, AALP_AA1G043500, AALP_AAs62100U000100, AALP_AA8G037000, AALP_AA1G039800, AALP_AA2G145400, AALP_AA5G101100, AALP_AA7G085100, AALP_AA3G362300, AALP_AA1G342100, AALP_AA5G093300, AALP_AA2G260900, AALP_AAs39757U000300, AALP_AA6G330600, AALP_AA8G314700, AALP_AA8G316200, AALP_AA1G199300, AALP_AA4G248700, AALP_AA2G117200, AALP_AA8G064600, AALP_AA8G220100, AALP_AA5G148000, AALP_AA6G025300, AALP_AA8G258600,
AALP_AA7G064300, AALP_AA3G049400, AALP_AA4G260100, AALP_AA4G220500, AALP_AA3G080600, AALP_AA5G036000, AALP_AA1G069900, AALP_AA5G134100, AALP_AA4G160200, AALP_AA4G072300, AALP_AA5G159200, AALP_AA6G084200, AALP_AA2G224800, AALP_AA1G118200, AALP_AA5G219000, AALP_AA7G253500, AALP_AA3G340400, AALP_AA3G187200, AALP_AA8G374000, AALP_AA5G093200, AALP_AA4G258900, AALP_AA8G314300, AALP_AA4G080700, AALP_AA8G292600, AALP_AA5G122700,
AALP_AA6G070700, AALP_AA8G314800, AALP_AA8G293200, AALP_AA5G121700, AALP_AA1G028900, AALP_AA7G023700, AALP_AA8G082400, AALP_AA4G122300, AALP_AA5G158100, AALP_AA8G092600, AALP_AAs74153U000300, AALP_AA7G006400, AALP_AA2G191600, AALP_AA8G173400, AALP_AA7G084100, AALP_AA1G236400, AALP_AA5G276200, AALP_AAs59562U000100, AALP_AA8G364500, AALP_AA4G095200, AALP_AA7G243900, AALP_AA8G377700, AALP_AA3G026400, AALP_AA1G135900, AALP_AA3G226900,
AALP_AA7G129200, AALP_AA8G203300, AALP_AA4G026700, AALP_AA5G004100, AALP_AA3G161200, AALP_AA1G258400, AALP_AA5G082000, AALP_AA4G207400, AALP_AA8G048200, AALP_AA7G149700, AALP_AA3G071200, AALP_AA3G271900, AALP_AA5G171700, AALP_AA8G470300, AALP_AA1G055400, AALP_AA1G168900, AALP_AA3G276400, AALP_AA4G168300, MLO, AALP_AA6G136100, AALP_AA6G349300, AALP_AA8G137400, AALP_AA8G389600, AALP_AA8G045600, AALP_AA5G276100,
AALP_AA3G063800, AALP_AA5G032700, AALP_AA5G033300, AALP_AA8G432300, AALP_AA7G100400, AALP_AA3G243200, AALP_AA3G039100, AALP_AA7G063800, AALP_AA4G152000, AALP_AAs42226U000300, AALP_AA5G112600, AALP_AAs45023U000100, AALP_AA5G067700, AALP_AA3G009700, AALP_AA6G047100, AALP_AA7G036400, AALP_AA1G258500, AALP_AA8G254000, AALP_AA8G162900, AALP_AAs43532U000100, AALP_AA4G169300, AALP_AA3G166900, AALP_AA8G063700, AALP_AA2G074800, AALP_AA2G082600,
AALP_AA8G505600, AALP_AA7G071500, AALP_AA3G359900, AALP_AA5G036200, AALP_AA4G169200, AALP_AA6G139100, AALP_AA2G147800, AALP_AA1G173400, AALP_AA4G163800, AALP_AA8G444000, AALP_AA1G289100, AALP_AA4G083400, AALP_AA5G124100, AALP_AA1G180300, AALP_AA5G202300, AALP_AA1G329000, AALP_AA7G146100, AALP_AA2G256600, AALP_AA7G237700, AALP_AA8G258700, AALP_AA8G045500, AALP_AA6G235000, AALP_AA1G258200, AALP_AA8G033000, AALP_AA4G107200,
AALP_AAs39056U000200, AALP_AA2G029300, AALP_AA1G256600, AALP_AA3G372700, AALP_AA8G087500, AALP_AA2G032100, AALP_AA8G426100, AALP_AA1G204800, AALP_AA3G164300, AALP_AA7G163100, AALP_AA6G116300, KATNA1, AALP_AA6G075000, AALP_AA6G217600, AALP_AA6G047600, AALP_AAs57561U000200, AALP_AA6G291500, AALP_AA8G307400, AALP_AA6G288900, AALP_AA8G404300, AALP_AA2G033800, AALP_AA6G269200, AALP_AA1G055300, AALP_AA5G152500, AALP_AA1G318800,
AALP_AA8G208400, AALP_AA2G123900, AALP_AA4G232300, AALP_AA1G342800, AALP_AA7G095700, AALP_AAs41740U000200, AALP_AA6G157600, AALP_AA7G093900, AALP_AA4G064000, AALP_AA7G092700, AALP_AA2G061000, AALP_AA8G346900, AALP_AA8G253900, AALP_AA5G007200, AALP_AA8G087100, AALP_AA5G181500, AALP_AA1G092200, AALP_AA1G342000, AALP_AA5G096000, AALP_AA7G146900, AALP_AA8G090400, AALP_AA5G062100, AALP_AA2G149000, AALP_AA6G287300, AALP_AA8G199000,
AALP_AA4G049800, AALP_AA8G082300, AALP_AA2G116500, AALP_AA1G139100, AALP_AA4G162600, AALP_AA2G148900, AALP_AA8G111300, AALP_AA8G503500, AALP_AA6G116200, AALP_AA3G187800, AALP_AA5G223100, AALP_AA2G100500, AALP_AA4G233000, AALP_AA2G063000, AALP_AA1G307500, AALP_AA8G231600, AALP_AA5G134500, AALP_AA3G039000, AALP_AA4G041000, AALP_AA5G001400, AALP_AA1G258100, AALP_AA6G293700, AALP_AA6G074900, AALP_AA1G167900, AALP_AAs70859U000100,
AALP_AA8G087200, AALP_AA2G186200, AALP_AA8G257700, AALP_AA7G114400, AALP_AA4G248800, AALP_AA3G294600

Targets with a motif in a conserved element (683):
AALP_AA8G050500, AALP_AA5G051700, AALP_AA2G076200, AALP_AA1G347600, AALP_AA3G369900, AALP_AA3G212300, AALP_AA2G178400, AALP_AA7G252700, AALP_AA5G183600, AALP_AA8G120600, AALP_AA8G050000, AALP_AA3G198200, AALP_AA8G109100, AALP_AA4G231200, AALP_AA7G266700, AALP_AA4G220300, AALP_AA1G041900, AALP_AAs66918U000500, AALP_AA8G445800, AALP_AA3G195800, AALP_AA3G001600, AALP_AA1G045900, AALP_AA1G341900, AALP_AA7G163000, AALP_AA6G195700,
AALP_AA8G277600, AALP_AA1G270600, AALP_AA8G358200, AALP_AA4G037800, AALP_AA5G267800, AALP_AA7G246200, AALP_AA3G204700, AALP_AA8G370900, AALP_AA1G038500, AALP_AA7G032700, AALP_AA7G084400, AALP_AA7G161000, AALP_AA8G059900, AALP_AA6G284400, AALP_AA8G513700, AALP_AA4G238500, AALP_AA8G061000, AALP_AA5G188400, AALP_AA1G196300, AALP_AA8G339600, AALP_AA8G436400, AALP_AA3G201300, AALP_AA6G192300, AALP_AA7G115000, AALP_AA3G110600,
AALP_AA3G105800, AALP_AA5G107300, AALP_AA3G102800, AALP_AA7G043400, AALP_AA6G234500, AALP_AA3G270400, AALP_AA8G460100, AALP_AA4G204400, AALP_AA1G041000, AALP_AA8G499900, AALP_AA8G101600, AALP_AA3G135700, AALP_AA1G280700, AALP_AA5G000600, AALP_AA7G001400, AALP_AA2G257200, AALP_AAs65529U000400, AALP_AA5G121400, AALP_AAs51321U000500, AALP_AAs55493U000100, AALP_AA8G493000, AALP_AA6G142300, AALP_AA6G017700, LIP1, AALP_AA1G222500,
AALP_AA4G126200, AALP_AA8G306300, AALP_AA5G132900, AALP_AA4G136200, AALP_AA1G185000, AALP_AA1G205000, AALP_AA1G221700, AALP_AA8G510400, AALP_AAs55560U000700, AALP_AA2G249300, AALP_AA4G063600, AALP_AA1G157100, AALP_AA5G290700, AALP_AA4G120500, AALP_AA8G109600, AALP_AA4G032800, AALP_AA1G237600, AALP_AA3G083300, AALP_AA3G263700, AALP_AA6G210200, AALP_AA5G230600, AALP_AA8G493100, AALP_AA8G132000, AALP_AA6G203500, AALP_AA8G183600,
AALP_AA6G000600, AALP_AA1G072700, AALP_AA8G339200, AALP_AA7G083900, AALP_AA1G125800, AALP_AA8G004800, AALP_AA1G180000, AALP_AA1G322700, AALP_AA7G130200, AALP_AA1G245500, AALP_AA5G214200, AALP_AA4G192900, AALP_AAs73517U000100, AALP_AA8G361900, AALP_AA3G115600, AALP_AA1G295600, AALP_AA6G307100, AALP_AA1G282900, AALP_AA6G295000, AALP_AA6G232900, AALP_AA6G101400, AALP_AA8G297800, AALP_AA5G134800, AALP_AA7G262900, AALP_AA2G207300,
AALP_AA8G464700, AALP_AA3G051400, AALP_AA1G149600, AALP_AA2G161000, AALP_AA2G007700, AALP_AA4G058800, AALP_AA6G292700, AALP_AA7G047600, AALP_AA3G100000, AALP_AA8G238700, AALP_AA4G241400, AALP_AA8G423100, AALP_AA6G121500, AALP_AA8G342700, AALP_AA4G258000, AALP_AA5G000700, AALP_AA3G257100, AALP_AA1G197000, AALP_AA2G031400, AALP_AA8G118500, AALP_AA5G000100, AALP_AA3G283700, AALP_AA5G205700, AALP_AA8G412600, AALP_AA6G152100,
AALP_AA1G031300, AALP_AA8G374700, AALP_AA8G288400, AALP_AA8G261300, AALP_AA7G070600, AALP_AA8G502100, AALP_AA5G255300, AALP_AA4G233800, AALP_AA5G161200, AALP_AA1G230600, PFK, AALP_AA1G193600, AALP_AA8G009600, AALP_AA6G105200, AALP_AA2G249200, AALP_AA7G168300, AALP_AA2G132400, AALP_AA6G038400, AALP_AA7G242700, AALP_AA2G184500, AALP_AA5G174300, AALP_AA1G009000, AALP_AA7G027300, AALP_AA6G265800, AALP_AA1G276600,
AALP_AA6G259000, AALP_AA3G066900, AALP_AA3G170500, AALP_AA8G013900, AALP_AA7G264500, AALP_AA3G022300, AALP_AA1G018300, AALP_AA2G238600, AALP_AA6G146800, AALP_AA4G120400, AALP_AA8G443900, AALP_AA7G020300, AALP_AA1G232300, AALP_AAs64104U000500, AALP_AA3G207400, AALP_AA5G234200, AALP_AA8G448100, AALP_AA8G261400, AALP_AA6G010700, AALP_AA6G197500, AALP_AA7G258400, AALP_AA2G085700, AALP_AA1G339600, AALP_AA2G145500, AALP_AA7G213800,
AALP_AA1G273600, AALP_AA3G116300, AALP_AA2G046200, AALP_AA3G304200, AALP_AA6G214700, AALP_AA8G019700, AALP_AAs60811U000100, AALP_AA4G243100, AALP_AA2G101000, AALP_AA5G086100, AALP_AA1G066500, AALP_AA7G161100, AALP_AA2G193400, AALP_AA1G014500, AALP_AA3G375100, AALP_AA6G054000, AALP_AA8G460800, AALP_AA8G334100, AALP_AA1G320300, AALP_AA5G017000, AALP_AA1G255900, AALP_AA5G147000, AALP_AA3G083900, AALP_AA4G130300, AALP_AAs40503U000500,
AALP_AA4G203900, AALP_AA6G303600, AALP_AA2G214000, AALP_AA5G146900, AALP_AA6G130300, AALP_AA8G198600, AALP_AA7G018600, AALP_AA4G099600, AALP_AA3G253000, AALP_AA5G000400, AALP_AA3G079200, AALP_AA8G201300, AALP_AA4G233100, AALP_AA8G365300, AALP_AA7G222000, AALP_AA6G045100, AALP_AA4G121400, AALP_AA6G078300, AALP_AA8G487600, AALP_AA5G090800, AALP_AA1G250500, AALP_AA7G174400, AALP_AA5G080400, AALP_AA7G086700, AALP_AA1G158800,
AALP_AA5G024800, AALP_AA1G066200, AALP_AA5G154500, AALP_AA6G127900, AALP_AA4G186200, AALP_AA1G091900, AALP_AA2G125800, AALP_AA5G080500, AALP_AA3G355200, AALP_AA2G184600, AALP_AA8G099100, AALP_AA2G199000, AALP_AAs39140U000300, AALP_AA1G330200, AALP_AA3G080000, AALP_AA3G279500, AALP_AA8G083700, AALP_AA8G412000, AALP_AA8G031500, AALP_AA1G192900, AALP_AAs74346U000200, AALP_AA4G170800, AALP_AA8G129400, AALP_AAs61025U000300, AALP_AA3G146600,
AALP_AA5G293100, AALP_AA8G493300, AALP_AA1G199400, AALP_AA1G120500, AALP_AA6G358300, AALP_AA2G177100, AALP_AA6G284300, AALP_AAs55026U000200, AALP_AAs68437U000400, AALP_AA5G150200, AALP_AA8G376600, AALP_AA8G340900, AALP_AA1G333000, AALP_AA4G073800, AALP_AA5G136900, AALP_AA6G139900, AALP_AA6G061800, AALP_AA5G000200, AALP_AA6G256600, AALP_AA6G301200, AALP_AA8G494200, AALP_AA1G174600, AALP_AA3G103100, AALP_AA5G291700, AALP_AA6G276000,
AALP_AA6G312900, AALP_AA4G046600, AALP_AA5G114800, AALP_AA3G065100, AALP_AA8G512100, AALP_AA6G169000, AALP_AA8G499400, AALP_AA1G230400, AALP_AA8G060700, AALP_AA8G145700, AALP_AA2G213400, AALP_AA3G143300, AALP_AA2G106400, AALP_AA8G114900, AALP_AA1G225500, AALP_AA8G216100, AALP_AA7G263500, AALP_AA8G199800, AALP_AA2G254900, AALP_AA5G233000, AALP_AA4G242900, AALP_AA3G104100, AALP_AA2G223900, AALP_AA7G232900, AALP_AA8G210900,
AALP_AA1G176100, AALP_AA3G207900, AALP_AA8G310800, AALP_AA1G055200, AALP_AA8G148200, AALP_AA2G084000, AALP_AA5G147300, AALP_AA8G067400, AALP_AA5G195000, AALP_AA8G169600, AALP_AA8G092300, AALP_AA3G077700, AALP_AA6G295300, AALP_AA1G154400, AALP_AA3G315700, AALP_AA1G084600, AALP_AAs48252U000400, AALP_AA5G163500, AALP_AA8G089700, AALP_AA6G098700, AALP_AA8G494100, AALP_AA8G454300, AALP_AA2G099700, AALP_AA8G088900, AALP_AA3G226700,
AALP_AA7G103100, AALP_AA5G214300, AALP_AAs46367U000400, AALP_AA5G155400, AALP_AA6G285500, AALP_AA2G093100, AALP_AA2G224400, AALP_AA5G097500, AALP_AA5G091500, AALP_AA1G316900, AALP_AA8G457100, AALP_AA3G092800, AALP_AA2G017800, AALP_AA5G158500, AALP_AA7G174500, AALP_AA8G472400, AALP_AA3G224700, AALP_AA1G244000, AALP_AA8G494700, AALP_AA8G360600, AALP_AA7G277500, AALP_AA4G133500, AALP_AA7G015200, AALP_AA3G011500, AALP_AA8G129500,
AALP_AA8G002800, AALP_AA1G188000, AALP_AA8G388000, AALP_AA7G096700, AALP_AA6G218300, AALP_AA8G481600, AALP_AA1G015000, AALP_AA1G301700, AALP_AA3G160300, AALP_AA4G238600, AALP_AA2G073500, AALP_AA1G173200, AALP_AA4G251000, AALP_AA2G135600, AALP_AA6G299200, AALP_AA4G000200, AALP_AA3G218800, AALP_AA3G137200, AALP_AA6G034300, AALP_AA8G024000, AALP_AA5G003200, AALP_AA1G224000, AALP_AA8G063100, AALP_AA7G104000, AALP_AA3G371700,
AALP_AA5G210700, AALP_AA3G143200, AALP_AA2G202500, AALP_AA5G097600, AALP_AA3G040300, AALP_AA4G111900, AALP_AA1G022900, AALP_AA6G038700, AALP_AA3G031100, AALP_AA1G015200, AALP_AA2G153500, AALP_AA6G339800, AALP_AA5G247500, AALP_AA1G059400, AALP_AA3G174800, AALP_AA3G067000, AALP_AA2G176400, AALP_AA5G197800, MED4, AALP_AA8G092800, AALP_AA5G205200, AALP_AA5G205000, AALP_AA6G324400, AALP_AA8G170900, AALP_AA3G200300,
AALP_AA7G096000, AALP_AA3G048200, AALP_AA8G092900, AALP_AA4G128000, AALP_AA2G159200, AALP_AA1G312200, AALP_AA8G446600, AALP_AA3G207500, AALP_AA7G075300, AALP_AA3G182900, AALP_AA4G143900, AALP_AA6G209900, AALP_AA4G272400, AALP_AA5G074000, AALP_AA1G196400, AALP_AA3G082600, AALP_AA3G086300, AALP_AA4G163600, AALP_AA8G372200, AALP_AA8G179700, AALP_AA2G202400, AALP_AA8G472600, AALP_AA1G204600, AALP_AA7G232600, AALP_AA4G220600,
AALP_AA1G333700, AALP_AA5G226200, AALP_AA5G000300, AALP_AA4G228100, AALP_AA2G170100, AALP_AAs67888U000100, AALP_AAs50780U000100, AALP_AA7G076900, AALP_AA5G101600, AALP_AA3G093400, AALP_AA3G205500, AALP_AA3G135100, AALP_AAs66884U000100, AALP_AA6G126700, AALP_AA5G292800, AALP_AAs53505U000200, AALP_AA8G131900, AALP_AA1G174400, AALP_AA1G177200, AALP_AA6G144600, AALP_AA8G403600, AALP_AA7G243100, AALP_AA8G195300, AALP_AA3G323300, AALP_AA3G098800,
AALP_AA5G225800, AALP_AA5G042400, AALP_AA6G303900, AALP_AA4G254200, AALP_AA5G201900, AALP_AA4G059900, AALP_AA6G242200, AALP_AA8G375900, AALP_AA4G193000, AALP_AA2G095900, AALP_AA3G127900, AALP_AA2G216800, AALP_AA2G253300, AALP_AA1G038200, AALP_AA3G242300, AALP_AA8G170600, AALP_AA1G029900, AALP_AA8G199900, AALP_AA8G479800, AALP_AA4G215700, AALP_AA2G055200, AALP_AA8G367800, AALP_AA8G423800, AALP_AA7G130100, AALP_AA3G360500,
AALP_AA5G293500, AALP_AA3G017000, AALP_AA3G104000, AALP_AA8G409900, AALP_AA3G052700, AALP_AA1G219900, AALP_AA5G201800, AALP_AA8G116200, AALP_AA3G068400, AALP_AA6G300500, AALP_AAs74153U000100, AALP_AA8G362000, AALP_AA8G163800, AALP_AA7G029500, AALP_AA2G024900, AALP_AA1G065800, AALP_AA3G141900, AALP_AA1G306300, AALP_AA7G276000, AALP_AA7G041000, AALP_AA5G236300, AALP_AA2G095600, AALP_AAs65178U000100, AALP_AA8G029500, AALP_AA6G230800,
AALP_AA8G000300, AALP_AA2G047600, AALP_AA7G022200, AALP_AA8G354800, AALP_AA8G342800, AALP_AA8G425300, AALP_AA8G197400, AALP_AA6G285100, AALP_AA6G068100, AALP_AA6G348200, AALP_AA3G098700, AALP_AA6G164800, AALP_AA8G455800, AALP_AA8G339500, AALP_AA2G047000, AALP_AA6G098600, AALP_AA7G230700, AALP_AA8G245300, AALP_AA3G121000, AALP_AA2G153600, AALP_AA8G371600, AALP_AA8G093700, AALP_AA3G135300, AALP_AA6G291300, AALP_AA2G199200,
AALP_AA7G197000, AALP_AA8G423700, AALP_AA2G152000, AALP_AA3G371800, AALP_AA7G202000, AALP_AA6G055100, AALP_AA3G210100, AALP_AA4G237100, AALP_AA5G145900, AALP_AA5G254400, AALP_AA5G214700, AALP_AA6G101300, AALP_AA2G188600, AALP_AA3G349300, AALP_AA4G038500, AALP_AA5G165600, AALP_AA2G213100, AALP_AA7G262100, AALP_AA6G304000, AALP_AA6G000700, AALP_AA7G196800, AALP_AA2G071300, AALP_AA8G165800, AALP_AA4G243200, AALP_AA3G348000,
AALP_AA2G156500, AALP_AAs50665U000700, AALP_AA1G219800, AALP_AA8G208700, AALP_AA3G009500, AALP_AA8G017500, AALP_AA8G040200, AALP_AA8G088200, AALP_AA3G222600, AALP_AA8G420000, AALP_AA2G223400, AALP_AA8G170400, AALP_AA6G017800, AALP_AA4G242800, AALP_AA5G114700, AALP_AA8G392300, AALP_AA7G015900, AALP_AA3G133100, AALP_AA4G038600, AALP_AA2G058500, AALP_AA3G083200, AALP_AA2G133300, AALP_AA8G165900, AALP_AA2G236300, AALP_AA1G266200,
AALP_AA4G273000, AALP_AA8G212300, AALP_AA8G503800, AALP_AA1G171200, AALP_AA6G208700, AALP_AA6G082500, AALP_AA5G165700, AALP_AA7G260600, AALP_AA1G134000, AALP_AA7G268100, AALP_AA2G240100, AALP_AA3G004100, AALP_AA3G009400, AALP_AA5G172200, AALP_AA8G094200, AALP_AA3G012200, AALP_AA2G006400, AALP_AA4G272500, AALP_AA8G372100, AALP_AA4G037900, AALP_AAs44256U000200, AALP_AA6G208000, AALP_AA2G102900, AALP_AA4G092900, AALP_AA5G018400,
AALP_AA6G136600, AALP_AA3G133000, AALP_AA4G064300, AALP_AA8G511500, AALP_AA4G204500, AALP_AA4G035600, AALP_AA7G102700, AALP_AA4G147200, AALP_AA3G089000, AALP_AA3G054600, AALP_AA2G220500, AALP_AA7G207500, AALP_AA3G337400, AALP_AA1G319600, AALP_AA3G230400, AALP_AA8G049900, AALP_AA8G061800, AALP_AA8G288500, AALP_AA4G157200, AALP_AA1G285200, AALP_AA1G248800, AALP_AA5G277700, AALP_AA3G000100, AALP_AA4G141400, AALP_AA3G277300,
AALP_AA7G119600, AALP_AA6G084900, AALP_AA6G264900, AALP_AA6G086000, AALP_AA1G046000, AALP_AA8G176600, AALP_AA5G234500, AALP_AA4G186400, AALP_AA4G142600, AALP_AA2G224000, AALP_AA3G198500, AALP_AA1G130500, AALP_AA7G118300, AALP_AAs42697U000500, AALP_AAs59600U000200, AALP_AA6G043700, AALP_AA4G047800, AALP_AA8G191100, AALP_AA1G308800, AALP_AA3G332200, AALP_AA8G188800, AALP_AA8G270600, AALP_AA4G147100, AALP_AA8G274500, AALP_AA5G268900,
AALP_AA8G465200, AALP_AA3G034000, AALP_AA8G380800, AALP_AA1G318600, AALP_AAs66306U000100, AALP_AA6G136800, AALP_AA7G068300, AALP_AAs42393U000600
